L-threonine degradation via oxydo-reductase pathway in Metabacillus idriensis

Class: Amino-acid degradation. Proteins placed by automatic annotation (unreviewed entries).

Sub-pathway: glycine from L-threonine
Step 1 of 2: L-threonine 3-dehydrogenase (EC 1.1.1.103). Genes: tdh (GJU41_07170, A0A6I2M6F5)
  L-threonine + NAD(+) = (2S)-2-amino-3-oxobutanoate + NADH + H(+) [RHEA:13161]
